Cofactor and Prosthetic Group Biosynthesis in Methylocaldum szegediense O 12
Subsystem of EMBL GEMs Methylocaldum szegediense O 12, a genome-scale metabolic model of Methylocaldum szegediense O 12. It holds 144 reactions and 136 genes.
The model file names no subsystems; reactions are grouped by the subsystem or pathway that their identifiers have in BiGG, VMH, KEGG or MetaCyc, so a group may be only a fragment of its pathway.

reaction | equation | compartment | EC | gene rule | PMID
ADCL: 4-aminobenzoate synthase | 4-amino-4-deoxychorismate -> 4-Aminobenzoate + H+ + Pyruvate | cytosol | 4.1.3.38 | WP_036268473.1 or WP_051331446.1 | -
DHPS2: Dihydropteroate synthase | 4-Aminobenzoate + 6-hydroxymethyl-dihydropterin pyrophosphate -> Dihydropteroate + Diphosphate | cytosol | 2.5.1.15 | WP_026609189.1 | -
DHFS: Dihydrofolate synthase | ATP + Dihydropteroate + L-Glutamate -> ADP + 7,8-Dihydrofolate + H+ + Phosphate | cytosol | 6.3.2.17 | WP_026609189.1 or WP_026610669.1 | -
DHFR: Dihydrofolate reductase | 7,8-Dihydrofolate + H+ + Nicotinamide adenine dinucleotide phosphate - reduced <-> Nicotinamide adenine dinucleotide phosphate + 5,6,7,8-Tetrahydrofolate | cytosol | 1.5.1.3 | WP_026611121.1 | -
DXPS: 1-deoxy-D-xylulose 5-phosphate synthase | Glyceraldehyde 3-phosphate + H+ + Pyruvate -> CO2 + 1-deoxy-D-xylulose 5-phosphate | cytosol | 2.2.1.7 | WP_051331555.1 | -
DXPRIi: 1-deoxy-D-xylulose reductoisomerase | 1-deoxy-D-xylulose 5-phosphate + H+ + Nicotinamide adenine dinucleotide phosphate - reduced -> 2-C-methyl-D-erythritol 4-phosphate + Nicotinamide adenine dinucleotide phosphate | cytosol | 1.1.1.267 | WP_026609214.1 | -
MEPCT: 2-C-methyl-D-erythritol 4-phosphate cytidylyltransferase | 2-C-methyl-D-erythritol 4-phosphate + CTP + H+ -> 4-(cytidine 5'-diphospho)-2-C-methyl-D-erythritol + Diphosphate | cytosol | 2.7.7.60 | WP_026609839.1 | -
CDPMEK: 4-(cytidine 5'-diphospho)-2-C-methyl-D-erythritol kinase | 4-(cytidine 5'-diphospho)-2-C-methyl-D-erythritol + ATP -> 2-phospho-4-(cytidine 5'-diphospho)-2-C-methyl-D-erythritol + ADP + H+ | cytosol | 2.7.1.148 | WP_026611360.1 | -
MECDPS: 2-C-methyl-D-erythritol 2,4-cyclodiphosphate synthase | 2-phospho-4-(cytidine 5'-diphospho)-2-C-methyl-D-erythritol -> 2-C-methyl-D-erythritol 2,4-cyclodiphosphate + CMP | cytosol | 4.6.1.12 | WP_026609838.1 | -
MECDPDH2: 2C-methyl-D-erythritol 2,4 cyclodiphosphate dehydratase | 2-C-methyl-D-erythritol 2,4-cyclodiphosphate + Nicotinamide adenine dinucleotide - reduced -> 1-hydroxy-2-methyl-2-(E)-butenyl 4-diphosphate + H2O + Nicotinamide adenine dinucleotide | cytosol | - | WP_026610677.1 or WP_026611996.1 | -
DMPPS: 1-hydroxy-2-methyl-2-(E)-butenyl 4-diphosphate reductase (dmpp) | H+ + 1-hydroxy-2-methyl-2-(E)-butenyl 4-diphosphate + Nicotinamide adenine dinucleotide - reduced -> Dimethylallyl diphosphate + H2O + Nicotinamide adenine dinucleotide | cytosol | 1.17.1.2 | WP_026608758.1 or WP_026609138.1 | -
DMATT: Dimethylallyltranstransferase | Dimethylallyl diphosphate + Isopentenyl diphosphate -> Geranyl diphosphate + Diphosphate | cytosol | 2.5.1.1 | WP_026609907.1 or WP_051332019.1 | -
GRTT: Geranyltranstransferase | Geranyl diphosphate + Isopentenyl diphosphate -> Farnesyl diphosphate + Diphosphate | cytosol | 2.5.1.10 | WP_026609907.1 or WP_051332019.1 | -
HEMEOS: Heme O synthase | Farnesyl diphosphate + H2O + Protoheme -> Heme O + Diphosphate | cytosol | 2.5.1.- | WP_026611761.1 | -
OCTDPS: Octaprenyl pyrophosphate synthase | Farnesyl diphosphate + 5 Isopentenyl diphosphate -> All-trans-Octaprenyl diphosphate + 5 Diphosphate | cytosol | 2.5.1.90 | WP_026610179.1 | -
DHNAOT: 1,4-dihydroxy-2-naphthoate octaprenyltransferase | 1,4-Dihydroxy-2-naphthoate + All-trans-Octaprenyl diphosphate -> 2-Demethylmenaquinone 8 + CO2 + H+ + Diphosphate | cytosol | - | - | -
AMMQT8_2: S-adenosylmethione:2-demethylmenaquinone methyltransferase | 2-Demethylmenaquinone 8 + S-Adenosyl-L-methionine -> S-Adenosyl-L-homocysteine + H+ + Menaquinone 8 | cytosol | - | WP_026608760.1 or WP_026612166.1 | -
ASPO4: L-aspartate oxidase | L-Aspartate + Menaquinone 8 -> H+ + Iminoaspartate + Menaquinol 8 | cytosol | - | WP_026612115.1 | -
QULNS: Quinolinate synthase | Dihydroxyacetone phosphate + Iminoaspartate -> 2 H2O + Phosphate + Quinolinate | cytosol | 2.5.1.72 | WP_026608911.1 | -
NNDPR: Nicotinate-nucleotide diphosphorylase (carboxylating) | 2 H+ + 5-Phospho-alpha-D-ribose 1-diphosphate + Quinolinate -> CO2 + Nicotinate D-ribonucleotide + Diphosphate | cytosol | 2.4.2.19 | WP_026611321.1 | -
HBZOPT: Hydroxybenzoate octaprenyltransferase | 4-Hydroxybenzoate + All-trans-Octaprenyl diphosphate -> 3-Octaprenyl-4-hydroxybenzoate + Diphosphate | cytosol | 2.5.1.39 | WP_051332087.1 | -
OPHBDC: Octaprenyl-hydroxybenzoate decarboxylase | 3-Octaprenyl-4-hydroxybenzoate + H+ -> 2-Octaprenylphenol + CO2 | cytosol | 4.1.1.98 | WP_026608771.1 or WP_026611159.1 or (WP_026608771.1 and WP_026611159.1) | -
OPHHX: 2-Octaprenylphenol hydroxylase | 2-Octaprenylphenol + 0.5 O2 -> 2-Octaprenyl-6-hydroxyphenol | cytosol | - | WP_026612164.1 | -
UDCPDPS: Undecaprenyl diphosphate synthase | Farnesyl diphosphate + 8 Isopentenyl diphosphate -> 8 Diphosphate + Undecaprenyl diphosphate | cytosol | 2.5.1, 2.5.1.31, 2.5.1. | WP_036267818.1 | -
IPDDI: Isopentenyl-diphosphate D-isomerase | Isopentenyl diphosphate <-> Dimethylallyl diphosphate | cytosol | 5.3.3.2 | WP_026610628.1 | -
IPDPS: 1-hydroxy-2-methyl-2-(E)-butenyl 4-diphosphate reductase (ipdp) | H+ + 1-hydroxy-2-methyl-2-(E)-butenyl 4-diphosphate + Nicotinamide adenine dinucleotide - reduced -> H2O + Isopentenyl diphosphate + Nicotinamide adenine dinucleotide | cytosol | 1.17.1.2 | WP_026608758.1 or WP_026609138.1 | -
PDX5PS: Pyridoxine 5'-phosphate synthase | 1-deoxy-D-xylulose 5-phosphate + Nicotinamide adenine dinucleotide + O-Phospho-4-hydroxy-L-threonine -> CO2 + H+ + 2 H2O + Nicotinamide adenine dinucleotide - reduced + Pyridoxine 5'-phosphate + Phosphate | cytosol | - | WP_026612126.1 and WP_036269060.1 | -
PDX5POi: Pyridoxine 5'-phosphate oxidase | O2 + Pyridoxine 5'-phosphate -> Hydrogen peroxide + Pyridoxal 5'-phosphate | cytosol | 1.4.3.5 | WP_026610353.1 | -
ALATA_D2: D-alanine transaminase | D-Alanine + Pyridoxal 5'-phosphate -> Pyridoxamine 5'-phosphate + Pyruvate | cytosol | - | WP_026612041.1 | -
HYPOE: Hypothetical enyme | H2O + Pyridoxamine 5'-phosphate -> Phosphate + Pyridoxamine | cytosol | 3.1.3.74 | WP_036269077.1 | -
PYAM5PO: Pyridoxamine 5'-phosphate oxidase | H2O + O2 + Pyridoxamine 5'-phosphate -> Hydrogen peroxide + Ammonium + Pyridoxal 5'-phosphate | cytosol | 1.4.3.5 | WP_026610353.1 | -
ALATA_L2: Alanine transaminase | L-Alanine + Pyridoxal 5'-phosphate -> Pyridoxamine 5'-phosphate + Pyruvate | cytosol | - | WP_026612041.1 | -
PYDXPP: Pyridoxal 5-phosphate phosphatase | H2O + Pyridoxal 5'-phosphate -> Phosphate + Pyridoxal | cytosol | 3.1.3.74 | WP_036269077.1 | -
PYDXK: Pyridoxal kinase | ATP + Pyridoxal -> ADP + H+ + Pyridoxal 5'-phosphate | cytosol | 2.7.1.35 | - | -
PDXPP: Pyridoxine 5-phosphate phosphatase | H2O + Pyridoxine 5'-phosphate -> Phosphate + Pyridoxine | cytosol | 3.1.3.74 | WP_036269077.1 | -
THZPSN: Thiazole phosphate synthesis | ATP + L-Cysteine + 1-deoxy-D-xylulose 5-phosphate + L-Tyrosine -> 4-Methyl-5-(2-phosphoethyl)-thiazole + L-Alanine + AMP + CO2 + H+ + H2O + Diphosphate + 4-Hydroxy-benzyl alcohol | cytosol | - | WP_026609924.1 or WP_026612034.1 | -
TMPPP: Thiamine-phosphate diphosphorylase | 2-Methyl-4-amino-5-hydroxymethylpyrimidine diphosphate + 4-Methyl-5-(2-phosphoethyl)-thiazole + H+ -> Diphosphate + Thiamin monophosphate | cytosol | 2.5.1.3 | WP_051331421.1 | -
TMPK: Thiamine-phosphate kinase | ATP + Thiamin monophosphate -> ADP + Thiamine diphosphate | cytosol | 2.7.4.16 | WP_026612034.1 | -
TDP: Thiamin pyrophosphatase | H2O + Thiamine diphosphate -> H+ + Phosphate + Thiamin monophosphate | cytosol | 3.6.1.15 | WP_026609375.1 | -
THZPSN3: Thiazole phosphate synthesis | ATP + Dehydroglycine + 1-deoxy-D-xylulose 5-phosphate + H+ + IscS with bound sulfur + Nicotinamide adenine dinucleotide phosphate - reduced -> 4-Methyl-5-(2-phosphoethyl)-thiazole + AMP + CO2 + 2 H2O + IscS sulfur acceptor protein + Nicotinamide adenine dinucleotide phosphate + Diphosphate | cytosol | - | - | -
ICYSDS: ISC Cysteine desulfuration | L-Cysteine + IscS sulfur acceptor protein -> L-Alanine + IscS with bound sulfur | cytosol | - | WP_026608886.1 or WP_026609739.1 or WP_026609987.1 | -
I2FE2SR: ISC [2Fe-2S] regeneration | [2Fe-1S] desulfurated iron-sulfur cluster + IscS with bound sulfur + IscU scaffold protein -> 4 H+ + IscS sulfur acceptor protein + IscU with bound [2Fe-2S] cluster | cytosol | - | WP_026608885.1 and WP_026608886.1 | -
I2FE2SS2: ISC [2Fe-2S] Synthesis II | Flavin adenine dinucleotide reduced + 2 Fe2+ + 2 IscS with bound sulfur + IscU with bound [2Fe-2S] cluster -> Flavin adenine dinucleotide oxidized + 6 H+ + 2 IscS sulfur acceptor protein + IscU with two bound [2Fe-2S] clusters | cytosol | - | - | -
I4FE4SR: ISC [4Fe-4S] Reduction | Flavin adenine dinucleotide reduced + 2 H+ + IscU with two bound [2Fe-2S] clusters -> Flavin adenine dinucleotide oxidized + IscU with bound [4Fe-4S] cluster | cytosol | - | WP_026608885.1 | -
I4FE4ST: ISC [4Fe-4S] Transfer | 4 H+ + IscU with bound [4Fe-4S] cluster -> [4Fe-4S] iron-sulfur cluster + IscU scaffold protein | cytosol | - | WP_026608883.1 and WP_026608885.1 | -
FESD1s: Iron-sulfur cluster damage (peroxide, spontaneous) | 2 [4Fe-4S] iron-sulfur cluster + 2 H+ + Hydrogen peroxide -> 2 [3Fe-4S] damaged iron-sulfur cluster + 2 Fe3+ + 2 H2O | cytosol | - | none (spontaneous) | -
FESR: Iron-sulfur cluster repair | [3Fe-4S] damaged iron-sulfur cluster + Fe2+ -> [4Fe-4S] iron-sulfur cluster | cytosol | - | WP_026611128.1 | -
FESD2s: Iron-sulfur cluster damage (nitrous oxide, spontaneous) | 2 [4Fe-4S] iron-sulfur cluster + 2 H+ + 2 Nitric oxide -> 2 [3Fe-4S] damaged iron-sulfur cluster + 2 Fe3+ + H2O + Nitrous oxide | cytosol | - | none (spontaneous) | -
LIPOS: Lipoate synthase | [4Fe-4S] iron-sulfur cluster + 2 S-Adenosyl-L-methionine + H+ + Nicotinamide adenine dinucleotide + Octanoate (protein bound) -> [2Fe-2S] iron-sulfur cluster + 2 5'-Deoxyadenosine + 2 Fe2+ + Lipoate (protein bound) + 2 L-Methionine + Nicotinamide adenine dinucleotide - reduced | cytosol | - | WP_036269150.1 | -
BTS5: Biotin synthase | [2Fe-2S] iron-sulfur cluster + S-Adenosyl-L-methionine + Dethiobiotin -> [2Fe-1S] desulfurated iron-sulfur cluster + Biotin + 5'-Deoxyadenosine + H+ + L-Methionine | cytosol | - | WP_051332006.1 | -
BTS3r: Biotin synthase | Dethiobiotin + 2 Sulfur <-> Biotin + Hydrogen sulfide | cytosol | 2.8.1.6 | - | -
5DOAN: 5'-deoxyadenosine nuclosidase | 5'-Deoxyadenosine + H2O -> 5'-deoxyribose + Adenine | cytosol | - | WP_026609530.1 | -
FCLT: Ferrochelatase | Fe2+ + Protoporphyrin -> 2 H+ + Protoheme | cytosol | 4.99.1.1 | WP_051332085.1 | -
SHCHF: Sirohydrochlorin ferrochelatase | Fe2+ + Sirohydrochlorin -> 3 H+ + Siroheme | cytosol | 4.99.1.4 | WP_026609900.1 | -
I2FE2ST: ISC [2Fe-2S] Transfer | 4 H+ + IscU with bound [2Fe-2S] cluster -> [2Fe-2S] iron-sulfur cluster + IscU scaffold protein | cytosol | - | WP_026608883.1 and WP_026608885.1 | -
MOADSUx: MoaD sulfuration (nadh, assumed) | IscS with bound sulfur + MoaD Protein with bound AMP + Nicotinamide adenine dinucleotide - reduced -> AMP + IscS sulfur acceptor protein + MoaD Protein with thiocarboxylate + Nicotinamide adenine dinucleotide | cytosol | - | WP_026608886.1 and WP_026611272.1 | -
MPTS: Molybdopterin synthase | Cyclic pyranopterin monophosphate + Cu2+ + 2 MoaD Protein with thiocarboxylate -> 5 H+ + 2 MoaD Protein with carboxylate + Molybdopterin | cytosol | - | WP_026611272.1 and WP_026611273.1 | -
MPTSS: Molybdopterin synthase sulfurylase | ATP + H+ + MoaD Protein with carboxylate -> MoaD Protein with bound AMP + Diphosphate | cytosol | - | WP_026608777.1 or WP_051331822.1 | -
MPTAT: Molybdopterin adenylyltransferase | ATP + H+ + Molybdopterin -> Adenylated molybdopterin + Diphosphate | cytosol | 2.7.7.75 | WP_026609249.1 | -
BMOCOS: Bis-molybdenum cofactor synthase | Molybdenum cofactor + Adenylated molybdopterin -> AMP + Bis-molybdenum cofactor + Cu2+ | cytosol | - | WP_026609341.1 | -
BMOGDS1: Bis-molybdopterin guanine dinucleotide synthase (single GDP) | Bis-molybdenum cofactor + GTP + H+ -> Bis-molybdopterin mono-guanine dinucleotide + Diphosphate | cytosol | - | WP_026609544.1 or WP_084161539.1 or (WP_026609544.1 and WP_084161539.1) | -
BMOGDS2: Bis-molybdopterin guanine dinucleotide synthase | Bis-molybdopterin mono-guanine dinucleotide + GTP + H+ -> Bis-molybdopterin guanine dinucleotide + Diphosphate | cytosol | - | WP_026609544.1 or WP_084161539.1 or (WP_026609544.1 and WP_084161539.1) | -
MOCOS: Molybdenum cofactor synthase | 2 H+ + Molybdate + Adenylated molybdopterin -> AMP + Cu2+ + H2O + Molybdenum cofactor | cytosol | - | WP_026609341.1 | -
AMMQLT8: S-adenosylmethione:2-demthylmenaquinole methyltransferase (menaquinone 8) | 2-Demethylmenaquinol 8 + S-Adenosyl-L-methionine -> S-Adenosyl-L-homocysteine + H+ + Menaquinol 8 | cytosol | 2.1.1.163 | WP_026611845.1 or WP_026612166.1 or WP_084161695.1 | -
AMPMS: 4-amino-2-methyl-5-phosphomethylpyrimidine synthetase | 5-amino-1-(5-phospho-D-ribosyl)imidazole + H2O -> 4-Amino-2-methyl-5-phosphomethylpyrimidine + 2 Formate + 4 H+ | cytosol | - | WP_026611235.1 | -
PMPK: Phosphomethylpyrimidine kinase | 4-Amino-2-methyl-5-phosphomethylpyrimidine + ATP -> 2-Methyl-4-amino-5-hydroxymethylpyrimidine diphosphate + ADP | cytosol | 2.7.4.7 | WP_026611618.1 or WP_051331421.1 | -
2MAHMP: 2-Methyl-4-amino-5-hydroxymethylpyrimidine diphosphatase | 2-Methyl-4-amino-5-hydroxymethylpyrimidine diphosphate + H2O -> 4-Amino-2-methyl-5-phosphomethylpyrimidine + H+ + Phosphate | cytosol | - | WP_026609375.1 | -
AMPMS2: 4-amino-2-methyl-5-phosphomethylpyrimidine synthetase | 5-amino-1-(5-phospho-D-ribosyl)imidazole + H2O + Nicotinamide adenine dinucleotide -> 4-Amino-2-methyl-5-phosphomethylpyrimidine + 2 Formate + 3 H+ + Nicotinamide adenine dinucleotide - reduced | cytosol | - | WP_026611235.1 | -
ASP1DC: Aspartate 1-decarboxylase | L-Aspartate + H+ -> Beta-Alanine + CO2 | cytosol | 4.1.1.15 | WP_026609190.1 | -
PANTS: Pantothenate synthase | Beta-Alanine + ATP + (R)-Pantoate -> AMP + H+ + (R)-Pantothenate + Diphosphate | cytosol | 6.3.2.1 | WP_026609633.1 | -
PNTK: Pantothenate kinase | ATP + (R)-Pantothenate -> D-4'-Phosphopantothenate + ADP + H+ | cytosol | 2.7.1.33 | WP_084161668.1 | -
PPNCL2: Phosphopantothenate-cysteine ligase | D-4'-Phosphopantothenate + CTP + L-Cysteine -> N-((R)-4-Phosphopantothenoyl)-L-cysteine + CMP + H+ + Diphosphate | cytosol | 6.3.2.5 | WP_026611554.1 | -
PPCDC: Phosphopantothenoylcysteine decarboxylase | N-((R)-4-Phosphopantothenoyl)-L-cysteine + H+ -> CO2 + Pantetheine 4'-phosphate | cytosol | 4.1.1.36 | WP_026611554.1 | -
PTPATi: Pantetheine-phosphate adenylyltransferase | ATP + H+ + Pantetheine 4'-phosphate -> Dephospho-CoA + Diphosphate | cytosol | 2.7.7.3 | WP_026611765.1 | -
DPCOAK: Dephospho-CoA kinase | ATP + Dephospho-CoA -> ADP + Coenzyme A + H+ | cytosol | 2.7.1.24 | WP_026610408.1 | -
ASPO3: L-aspartate oxidase | L-Aspartate + Ubiquinone-8 -> H+ + Iminoaspartate + Ubiquinol-8 | cytosol | - | WP_026612115.1 | -
ASPO5: L-aspartate oxidase | L-Aspartate + Fumarate -> H+ + Iminoaspartate + Succinate | cytosol | 1.5.99 | WP_026612115.1 | -
ASPO6: L-aspartate oxidase | L-Aspartate + O2 -> H+ + Hydrogen peroxide + Iminoaspartate | cytosol | 1.4.3.16 | WP_026612115.1 | -
BTS2: Biotin synthase (ala-L producing) | L-Cysteine + Dethiobiotin -> L-Alanine + Biotin + 2 H+ | cytosol | - | WP_051332006.1 | -
BTS4: Biotin synthase | S-Adenosyl-L-methionine + Dethiobiotin + Sulfur -> Biotin + 5'-Deoxyadenosine + H+ + L-Methionine | cytosol | 2.8.1.6 | WP_051332006.1 | -
CHRPL: Chorismate pyruvate lyase | Chorismate -> 4-Hydroxybenzoate + Pyruvate | cytosol | 4.1.3.40 | WP_036270014.1 | -
CPMPS: Cyclic pyranopterin monophosphate synthase | GTP + H2O -> Cyclic pyranopterin monophosphate + Diphosphate | cytosol | 4.1.99.18 | WP_026608773.1 and WP_026611122.1 | -
DB4PS: 3,4-Dihydroxy-2-butanone-4-phosphate synthase | D-Ribulose 5-phosphate -> 3,4-dihydroxy-2-butanone 4-phosphate + Formate + H+ | cytosol | 4.1.99.12 | WP_026612037.1 or WP_051331893.1 | -
RBFSa: Riboflavin synthase | 4-(1-D-Ribitylamino)-5-aminouracil + 3,4-dihydroxy-2-butanone 4-phosphate -> 6,7-Dimethyl-8-(1-D-ribityl)lumazine + 2 H2O + Phosphate | cytosol | 2.5.1.78 | WP_026612036.1 | -
RBFSb: Riboflavin synthase | 2 6,7-Dimethyl-8-(1-D-ribityl)lumazine -> 4-(1-D-Ribitylamino)-5-aminouracil + Riboflavin | cytosol | 2.5.1.9 | WP_026612038.1 | -
RBFK: Riboflavin kinase | ATP + Riboflavin -> ADP + FMN + H+ | cytosol | 2.7.1.26 | WP_026611254.1 | -
FMNAT: FMN adenylyltransferase | ATP + FMN + H+ -> Flavin adenine dinucleotide oxidized + Diphosphate | cytosol | 2.7.7.2 | WP_026611254.1 | -
FMNRx: FMN reductase | FMN + H+ + Nicotinamide adenine dinucleotide - reduced -> Reduced FMN + Nicotinamide adenine dinucleotide | cytosol | 1.5.1.42 | WP_026608802.1 or WP_026611652.1 or WP_036269636.1 or WP_051331867.1 | -
FMNRx2: FMN reductase | FMN + H+ + Nicotinamide adenine dinucleotide phosphate - reduced -> Reduced FMN + Nicotinamide adenine dinucleotide phosphate | cytosol | 1.5.1.39 | WP_026608802.1 or WP_026611652.1 or WP_036269636.1 | -
E4PD: Erythrose 4-phosphate dehydrogenase | D-Erythrose 4-phosphate + H2O + Nicotinamide adenine dinucleotide <-> 4-Phospho-D-erythronate + 2 H+ + Nicotinamide adenine dinucleotide - reduced | cytosol | 1.2.1.72 | WP_026611770.1 | -
PERD: Erythronate 4-phosphate (4per) dehydrogenase | 4-Phospho-D-erythronate + Nicotinamide adenine dinucleotide <-> H+ + Nicotinamide adenine dinucleotide - reduced + 2-Oxo-3-hydroxy-4-phosphobutanoate | cytosol | 1.1.1.290 | - | -
OHPBAT: O-Phospho-4-hydroxy-L-threonine:2-oxoglutarate aminotransferase | L-Glutamate + 2-Oxo-3-hydroxy-4-phosphobutanoate <-> 2-Oxoglutarate + O-Phospho-4-hydroxy-L-threonine | cytosol | 2.6.1.52 | WP_026609131.1 | -
4HTHRS: 4-Hydroxy-L-threonine synthase | H2O + O-Phospho-4-hydroxy-L-threonine -> 4-Hydroxy-L-threonine + Phosphate | cytosol | 4.2.3.1 | WP_026609744.1 | -
4HTHRK: 4-Hydroxy-L-threonine kinase | 4-Hydroxy-L-threonine + ATP -> ADP + H+ + O-Phospho-4-hydroxy-L-threonine | cytosol | 2.7.1 | - | -
GDPDPK: GDP diphosphokinase | ATP + GDP -> AMP + H+ + Guanosine 3',5'-bis(diphosphate) | cytosol | 2.7.6.5 | WP_026608794.1 or WP_051332088.1 | -
PPGPPDP: Guanosine-3',5'-bis(diphosphate) 3'-diphosphatase | H2O + Guanosine 3',5'-bis(diphosphate) -> GDP + Diphosphate | cytosol | 3.1.7.2 | WP_026611211.1 or WP_051332088.1 | -
GLUCYS: Gamma-glutamylcysteine synthetase | ATP + L-Cysteine + L-Glutamate -> ADP + Gamma-L-Glutamyl-L-cysteine + H+ + Phosphate | cytosol | 6.3.2.2 | WP_026608780.1 | -
GTHS: Glutathione synthetase | ATP + Gamma-L-Glutamyl-L-cysteine + Glycine -> ADP + Reduced glutathione + H+ + Phosphate | cytosol | 6.3.2.3 | WP_026611139.1 | -
GTHOr: Glutathione oxidoreductase | Oxidized glutathione + H+ + Nicotinamide adenine dinucleotide phosphate - reduced <-> 2 Reduced glutathione + Nicotinamide adenine dinucleotide phosphate | cytosol | 1.8.1.7 | - | -
GTHRDHpp: Glutathione hydralase (periplasmic) | Reduced glutathione + H2O -> Cys-Gly + L-Glutamate | periplasm | 3.4.19, 3.4.19.13 | WP_051331422.1 | -
GTPCI: GTP cyclohydrolase I | GTP + H2O -> 2-Amino-4-hydroxy-6-(erythro-1,2,3-trihydroxypropyl)dihydropteridine triphosphate + Formate + H+ | cytosol | 3.5.4.16 | WP_026611399.1 or WP_026612129.1 | -
DNTPPA: Dihydroneopterin triphosphate pyrophosphatase | 2-Amino-4-hydroxy-6-(erythro-1,2,3-trihydroxypropyl)dihydropteridine triphosphate + H2O -> Dihydroneopterin monophosphate + H+ + Diphosphate | cytosol | 3.6.1.67 | WP_026608942.1 or WP_026609654.1 or WP_026609902.1 or WP_036267890.1 or WP_084162430.1 | -
DNMPPA: Dihydroneopterin monophosphate dephosphorylase | Dihydroneopterin monophosphate + H2O -> Dihydroneopterin + Phosphate | cytosol | 3.6.1.- | WP_026608942.1 or WP_026609902.1 | -
DHNPA2r: Dihydroneopterin aldolase reversible | Dihydroneopterin <-> 6-hydroxymethyl dihydropterin + Glycolaldehyde | cytosol | 4.1.2.25 | WP_026609691.1 or WP_084161616.1 | -
HPPK2: 6-hydroxymethyl-dihydropterin pyrophosphokinase | 6-hydroxymethyl dihydropterin + ATP -> 6-hydroxymethyl-dihydropterin pyrophosphate + AMP + H+ | cytosol | 2.7.6.3 | WP_051331516.1 | -
GTPCII2: GTP cyclohydrolase II (25drapp) | GTP + 3 H2O -> 2,5-Diamino-6-(ribosylamino)-4-(3H)-pyrimidinone 5'-phosphate + Formate + 2 H+ + Diphosphate | cytosol | 3.5.4.25 | WP_026612037.1 or WP_051331893.1 | -
DHPPDA2: Diaminohydroxyphosphoribosylaminopryrimidine deaminase (25drapp) | 2,5-Diamino-6-(ribosylamino)-4-(3H)-pyrimidinone 5'-phosphate + H+ + H2O -> 5-Amino-6-(5'-phosphoribosylamino)uracil + Ammonium | cytosol | 3.5.4.26 | WP_026612039.1 | -
APRAUR: 5-amino-6-(5-phosphoribosylamino)uracil reductase | 5-Amino-6-(5'-phosphoribosylamino)uracil + H+ + Nicotinamide adenine dinucleotide phosphate - reduced -> 5-Amino-6-(5'-phosphoribitylamino)uracil + Nicotinamide adenine dinucleotide phosphate | cytosol | 1.1.1.193 | WP_026612039.1 | -
PMDPHT: Pyrimidine phosphatase | 5-Amino-6-(5'-phosphoribitylamino)uracil + H2O -> 4-(1-D-Ribitylamino)-5-aminouracil + Phosphate | cytosol | 3.1.3.- | - | -
GTPDPK: GTP diphosphokinase | ATP + GTP -> AMP + Guanosine 3'-diphosphate 5'-triphosphate + H+ | cytosol | 2.7.6.5 | WP_026608794.1 | -
GDPTPDP: Guanosine 3'-diphosphate 5'-triphosphate 3'-diphosphatase | Guanosine 3'-diphosphate 5'-triphosphate + H2O -> GTP + Diphosphate | cytosol | 3.1.7.2 | WP_026611211.1 or WP_051332088.1 | -
GTPDPDP: Guanosine-5'-triphosphate,3'-diphosphate diphosphatase | Guanosine 3'-diphosphate 5'-triphosphate + H2O -> H+ + Phosphate + Guanosine 3',5'-bis(diphosphate) | cytosol | 3.6.1.40 | WP_036268100.1 | -
HMPK1: Hydroxymethylpyrimidine kinase (ATP) | 4-Amino-5-hydroxymethyl-2-methylpyrimidine + ATP -> 4-Amino-2-methyl-5-phosphomethylpyrimidine + ADP + H+ | cytosol | 2.7.1.49 | WP_026609417.1 or WP_026611618.1 or WP_051331421.1 | -
ICHORS: Isochorismate synthase | Chorismate <-> Isochorismate | cytosol | 5.4.4.2 | WP_036268860.1 | -
ICHORT: Isochorismatase | H2O + Isochorismate -> 2,3-Dihydro-2,3-dihydroxybenzoate + Pyruvate | cytosol | 3.3.2.1 | WP_026610386.1 | -
DHBD: 2,3-dihydro-2,3-dihydroxybenzoate dehydrogenase | 2,3-Dihydro-2,3-dihydroxybenzoate + Nicotinamide adenine dinucleotide <-> 2,3-Dihydroxybenzoate + H+ + Nicotinamide adenine dinucleotide - reduced | cytosol | 1.3.1.28 | WP_051331692.1 | -
DHBS: 2,3-dihydroxybenzoate adenylate synthase | 2,3-Dihydroxybenzoate + ATP + H+ -> (2,3-Dihydroxybenzoyl)adenylate + Diphosphate | cytosol | 2.7.7.58 | WP_026610387.1 | -
ENTCS: Enterochelin synthase | 3 (2,3-Dihydroxybenzoyl)adenylate + 3 L-seryl-AMP -> 6 AMP + Enterochelin + 9 H+ | cytosol | - | - | -
LIPOCT: Lipoyl(octanoyl) transferase | H+ + Octanoyl-ACP (n-C8:0ACP) -> Acyl carrier protein + Octanoate (protein bound) | cytosol | - | WP_026611339.1 | -
MOHMT: 3-methyl-2-oxobutanoate hydroxymethyltransferase | 3-Methyl-2-oxobutanoate + H2O + 5,10-Methylenetetrahydrofolate -> 2-Dehydropantoate + 5,6,7,8-Tetrahydrofolate | cytosol | 2.1.2.11 | WP_026612159.1 or WP_084161761.1 | -
DPR: 2-dehydropantoate 2-reductase | 2-Dehydropantoate + H+ + Nicotinamide adenine dinucleotide phosphate - reduced -> Nicotinamide adenine dinucleotide phosphate + (R)-Pantoate | cytosol | 1.1.1.169 | WP_026609832.1 | -
NADDP: NAD diphosphatase | H2O + Nicotinamide adenine dinucleotide -> AMP + 2 H+ + NMN | cytosol | 3.6.1.9 | WP_026609723.1 or WP_036269164.1 or WP_051331755.1 | -
NMNAT: Nicotinamide-nucleotide adenylyltransferase | ATP + H+ + NMN -> Nicotinamide adenine dinucleotide + Diphosphate | cytosol | 2.7.7.18 | WP_026609481.1 | -
NADK: NAD kinase | ATP + Nicotinamide adenine dinucleotide -> ADP + H+ + Nicotinamide adenine dinucleotide phosphate | cytosol | 2.7.1.23 | WP_026609150.1 | -
NADN: NAD nucleosidase | H2O + Nicotinamide adenine dinucleotide -> ADPribose + H+ + Nicotinamide | cytosol | 3.5.1.- | - | -
NNAM: Nicotinamidase | H2O + Nicotinamide -> Nicotinate + Ammonium | cytosol | 3.5.1.19 | WP_026609411.1 or WP_084161870.1 | -
NAMNPP: Nicotinic acid mononucleotide pyrophosphorylase | ATP + H2O + Nicotinate + 5-Phospho-alpha-D-ribose 1-diphosphate -> ADP + Nicotinate D-ribonucleotide + Phosphate + Diphosphate | cytosol | 6.3.4.21 | WP_051331677.1 | -
NADS1: NAD synthase (nh3) | ATP + Deamino-NAD+ + Ammonium -> AMP + H+ + Nicotinamide adenine dinucleotide + Diphosphate | cytosol | 6.3.1.5 | WP_026611614.1 or WP_051331458.1 | -
NPHS: Naphthoate synthase | O-Succinylbenzoyl-CoA -> Coenzyme A + 1,4-Dihydroxy-2-naphthoate | cytosol | 4.1.3.36 | WP_026608744.1 | -
RNMK: Ribosylnicotinamide kinase | ATP + N Ribosylnicotinamide C11H15N2O5 -> ADP + H+ + NMN | cytosol | 2.7.1.22 | - | -
SERASr: (L-seryl)adenylate synthase | ATP + H+ + L-Serine <-> Diphosphate + L-seryl-AMP | cytosol | - | WP_026610427.1 | -
TYRL: Tyrosine lyase | S-Adenosyl-L-methionine + Nicotinamide adenine dinucleotide phosphate - reduced + L-Tyrosine -> P-Cresol + 5'-Deoxyadenosine + Dehydroglycine + H+ + L-Methionine + Nicotinamide adenine dinucleotide phosphate | cytosol | 4.1.99.19 | WP_026609255.1 | -
CPPPGO: Coproporphyrinogen oxidase (O2 required) | Coproporphyrinogen III + 2 H+ + O2 -> 2 CO2 + 2 H2O + Protoporphyrinogen IX | cytosol | 1.3.3.3 | WP_026609626.1 | -
PPPGO: Protoporphyrinogen oxidase (aerobic) | 1.5 O2 + Protoporphyrinogen IX -> 3 H2O + Protoporphyrin | cytosol | 1.3.3.4 | WP_026610615.1 or WP_051332125.1 | -
CPPPGO2: Oxygen Independent coproporphyrinogen-III oxidase | 2 S-Adenosyl-L-methionine + Coproporphyrinogen III -> 2 CO2 + 2 5'-Deoxyadenosine + 2 L-Methionine + Protoporphyrinogen IX | cytosol | 1.3.99.22 | WP_026611079.1 | -
G1SAT: Glutamate-1-semialdehyde aminotransferase | L-Glutamate 1-semialdehyde <-> 5-Amino-4-oxopentanoate | cytosol | 5.4.3.8 | WP_026610237.1 | -
PPBNGS: Porphobilinogen synthase | 2 5-Amino-4-oxopentanoate -> H+ + 2 H2O + Porphobilinogen | cytosol | 4.2.1.24 | WP_036268007.1 | -
HMBS: Hydroxymethylbilane synthase | H2O + 4 Porphobilinogen -> Hydroxymethylbilane + 4 Ammonium | cytosol | 4.3.1.8 | WP_036267954.1 | -
UPP3S: Uroporphyrinogen-III synthase | Hydroxymethylbilane -> H2O + Uroporphyrinogen III | cytosol | 4.2.1.75 | WP_026609495.1 | -
UPP3MT: Uroporphyrinogen methyltransferase | 2 S-Adenosyl-L-methionine + Uroporphyrinogen III -> 2 S-Adenosyl-L-homocysteine + Dihydrosirohydrochlorin + H+ | cytosol | 2.1.1.107 | WP_026609900.1 or WP_051331487.1 | -
SHCHD2: Sirohydrochlorin dehydrogenase (NAD) | Dihydrosirohydrochlorin + Nicotinamide adenine dinucleotide -> H+ + Nicotinamide adenine dinucleotide - reduced + Sirohydrochlorin | cytosol | 1.3.1.76 | WP_026609900.1 | -
UPPDC1: Uroporphyrinogen decarboxylase (uroporphyrinogen III) | 4 H+ + Uroporphyrinogen III -> 4 CO2 + Coproporphyrinogen III | cytosol | 4.1.1.37 | WP_026609357.1 | -
GLUTRR: Glutamyl-tRNA reductase | L-Glutamyl-tRNA(Glu) + H+ + Nicotinamide adenine dinucleotide phosphate - reduced -> L-Glutamate 1-semialdehyde + Nicotinamide adenine dinucleotide phosphate + TRNA (Glu) | cytosol | 1.2.1.70 | WP_026611357.1 | -
GLUTRS: Glutamyl-tRNA synthetase | ATP + L-Glutamate + TRNA (Glu) -> AMP + L-Glutamyl-tRNA(Glu) + Diphosphate | cytosol | 6.1.1.24 | WP_026608847.1 or WP_026610625.1 or WP_036268660.1 | -